# RNA polymerase - Geodermatophilus obscurus
KEGG pathway gob03020
Organism: Geodermatophilus obscurus (Prokaryotes > Bacteria > Actinomycetota > Geodermatophilus)
Genes are placed on KEGG's reference pathway by orthology. The organism may not use every step.
Class: Genetic Information Processing > Transcription

[Genes]
* Gobs_4519: DNA-directed RNA polymerase, beta subunit [K03043; EC 2.7.7.6]
* Gobs_4518: DNA-directed RNA polymerase, beta' subunit [K03046; EC 2.7.7.6]
* Gobs_4479: DNA-directed RNA polymerase, alpha subunit [K03040; EC 2.7.7.6]
* Gobs_3126: DNA-directed RNA polymerase, omega subunit [K03060; EC 2.7.7.6]
